A KEGG organism pathway
Organism: Thermostichus vulcanus (Prokaryotes > Bacteria > Cyanobacteriota > Thermostichus)
Genes are placed on KEGG's reference pathway by orthology. The organism may not use every step.

Reactions
* L-Glutamate => L-Glutamyl 5-phosphate. ATP + L-Glutamate <=> ADP + L-Glutamyl 5-phosphate (R00239, EC 2.7.2.11). Catalysed by glutamate 5-kinase: proB (NIES2134_120430).
* L-Glutamyl 5-phosphate => L-Glutamate 5-semialdehyde. L-Glutamate 5-semialdehyde + Orthophosphate + NADP+ <=> L-Glutamyl 5-phosphate + NADPH + H+ (R03313, EC 1.2.1.41). Catalysed by glutamate-5-semialdehyde dehydrogenase: NIES2134_116280, proA (NIES2134_102650).

This pathway is Carbapenem biosynthesis - Thermostichus vulcanus.
KEGG pathway tvn00332
Class: Metabolism > Biosynthesis of other secondary metabolites
